Clusters of the STRING functional association network
Organism: Loktanella salsilacus

Mixed, incl. Cytochrome c-like domain, and Plasma membrane respirasome: SFK69368.1 (Cytochrome C oxidase, cbb3-type, subunit III); SFK69384.1 (Glucose/arabinose dehydrogenase, beta-propeller fold); SFK82423.1 (Cu2+-exporting ATPase); SFK82438.1 (Cytochrome oxidase maturation protein, cbb3-type); SFK82455.1 (Cytochrome c oxidase cbb3-type subunit 1); SFK82470.1 (Cytochrome c oxidase cbb3-type subunit 2); SFK82487.1 (Cytochrome c oxidase cbb3-type subunit 4); SFK82499.1 (Cytochrome c oxidase cbb3-type subunit 3); SFK82516.1 (Hypothetical protein); SFK82532.1 (Uncharacterized membrane protein); SFK82557.1 (CBS domain-containing protein); SFK82574.1 (Hypothetical protein); SFK96190.1 (protein-L-isoaspartate(D-aspartate) O-methyltransferase); SFK96224.1 (CRP/FNR family transcriptional regulator, anaerobic regulatory protein); SFK96241.1 (Cytochrome c oxidase cbb3-type subunit 1); SFK96261.1 (Cytochrome c oxidase cbb3-type subunit 2); SFK96276.1 (Cytochrome c oxidase cbb3-type subunit 4); SFK96293.1 (Cytochrome c oxidase cbb3-type subunit 3); SFK96308.1 (Cytochrome c oxidase accessory protein FixG); SFK96326.1 (Nitrogen fixation protein FixH); SFK96344.1 (Cu2+-exporting ATPase); SFK96363.1 (Cytochrome oxidase maturation protein, cbb3-type); SFL03988.1 (Polyphosphate kinase 2, PA0141 family); SFL26204.1 (Hypothetical protein); SFL63785.1 (FAD/FMN-containing dehydrogenase); SFL69829.1 (Dehydrogenase, PQQ-dependent, s-GDH family); SFL75149.1 (Dehydrogenase, PQQ-dependent, s-GDH family)
Mixed, incl. Respiratory chain, and Cbb3-type cytochrome oxidase component: SFK82423.1 (Cu2+-exporting ATPase); SFK82438.1 (Cytochrome oxidase maturation protein, cbb3-type); SFK82455.1 (Cytochrome c oxidase cbb3-type subunit 1); SFK82470.1 (Cytochrome c oxidase cbb3-type subunit 2); SFK82487.1 (Cytochrome c oxidase cbb3-type subunit 4); SFK82499.1 (Cytochrome c oxidase cbb3-type subunit 3); SFK82516.1 (Hypothetical protein); SFK82532.1 (Uncharacterized membrane protein); SFK82557.1 (CBS domain-containing protein); SFK82574.1 (Hypothetical protein); SFK96241.1 (Cytochrome c oxidase cbb3-type subunit 1); SFK96261.1 (Cytochrome c oxidase cbb3-type subunit 2); SFK96276.1 (Cytochrome c oxidase cbb3-type subunit 4); SFK96293.1 (Cytochrome c oxidase cbb3-type subunit 3); SFK96308.1 (Cytochrome c oxidase accessory protein FixG); SFK96326.1 (Nitrogen fixation protein FixH); SFK96344.1 (Cu2+-exporting ATPase); SFK96363.1 (Cytochrome oxidase maturation protein, cbb3-type); SFL03988.1 (Polyphosphate kinase 2, PA0141 family); SFL26204.1 (Hypothetical protein)
Mixed, incl. Respiratory chain, and Cbb3-type cytochrome oxidase component: SFK82423.1 (Cu2+-exporting ATPase); SFK82438.1 (Cytochrome oxidase maturation protein, cbb3-type); SFK82455.1 (Cytochrome c oxidase cbb3-type subunit 1); SFK82470.1 (Cytochrome c oxidase cbb3-type subunit 2); SFK82487.1 (Cytochrome c oxidase cbb3-type subunit 4); SFK82499.1 (Cytochrome c oxidase cbb3-type subunit 3); SFK96241.1 (Cytochrome c oxidase cbb3-type subunit 1); SFK96261.1 (Cytochrome c oxidase cbb3-type subunit 2); SFK96276.1 (Cytochrome c oxidase cbb3-type subunit 4); SFK96293.1 (Cytochrome c oxidase cbb3-type subunit 3); SFK96308.1 (Cytochrome c oxidase accessory protein FixG); SFK96326.1 (Nitrogen fixation protein FixH); SFK96344.1 (Cu2+-exporting ATPase); SFK96363.1 (Cytochrome oxidase maturation protein, cbb3-type)
Mixed, incl. 4Fe-4S binding domain, and Plasma membrane respirasome: SFK82455.1 (Cytochrome c oxidase cbb3-type subunit 1); SFK96261.1 (Cytochrome c oxidase cbb3-type subunit 2); SFK96276.1 (Cytochrome c oxidase cbb3-type subunit 4); SFK96293.1 (Cytochrome c oxidase cbb3-type subunit 3); SFK96308.1 (Cytochrome c oxidase accessory protein FixG)
Mixed, incl. Respiratory chain, and Cbb3-type cytochrome oxidase component: SFK82423.1 (Cu2+-exporting ATPase); SFK82438.1 (Cytochrome oxidase maturation protein, cbb3-type); SFK82470.1 (Cytochrome c oxidase cbb3-type subunit 2); SFK82487.1 (Cytochrome c oxidase cbb3-type subunit 4); SFK82499.1 (Cytochrome c oxidase cbb3-type subunit 3); SFK96241.1 (Cytochrome c oxidase cbb3-type subunit 1)
Glucose/Sorbosone dehydrogenase, and FAD binding domain: SFK69368.1 (Cytochrome C oxidase, cbb3-type, subunit III); SFK69384.1 (Glucose/arabinose dehydrogenase, beta-propeller fold); SFL63785.1 (FAD/FMN-containing dehydrogenase); SFL69829.1 (Dehydrogenase, PQQ-dependent, s-GDH family); SFL75149.1 (Dehydrogenase, PQQ-dependent, s-GDH family)
Mixed, incl. Prosthetic group metabolic process, and 4Fe-4S ferredoxin-type, iron-sulphur binding domain: moaC (Cyclic pyranopterin monophosphate synthase subunit MoaC); SFK69790.1 (Molybdopterin molybdotransferase); SFK70082.1 (Indolepyruvate ferredoxin oxidoreductase); SFK77512.1 (Hypothetical protein); SFK77533.1 (Formate dehydrogenase gamma subunit); SFK77549.1 (Formate dehydrogenase beta subunit); SFK77570.1 (Formate dehydrogenase alpha subunit); SFK77585.1 (Formate dehydrogenase region TAT target); SFK77605.1 (Chaperone TorD involved in molybdoenzyme TorA maturation); SFK77629.1 (Protein of unknown function); SFK77650.1 (Protein of unknown function); SFK77667.1 (4Fe-4S dicluster domain-containing protein); SFK77691.1 (Hypothetical protein); SFK77709.1 (ATP-binding protein involved in chromosome partitioning); SFK77729.1 (Protein of unknown function); SFK77745.1 (Hypothetical protein); SFK77767.1 (Tungstate transport system substrate-binding protein); SFK77783.1 (Phosphate ABC transporter ATP-binding protein, PhoT family (TC 3.A.1.7); SFK77804.1 (Tungstate transport system permease protein); SFK77830.1 (Hypothetical protein); SFK77877.1 (Uncharacterized conserved protein, LabA/DUF88 family); SFK87545.1 (Molybdate transport system substrate-binding protein); SFK87553.1 (Molybdate transport system permease protein); modC (Molybdate transport system ATP-binding protein); fdhD (FdhD protein); mobA (Molybdenum cofactor guanylyltransferase); SFK97549.1 (Molybdopterin guanine dinucleotide biosynthesis accessory protein MobB); SFK97562.1 (Molybdopterin molybdotransferase); SFK97575.1 (Acetyltransferase (GNAT) family protein); SFK98196.1 (2,4-dienoyl-CoA reductase (NADPH2)); SFK98752.1 (Molybdopterin synthase subunit MoaE); SFK98770.1 (Molybdopterin synthase subunit MoaD); moaA (Cyclic pyranopterin monophosphate synthase subunit MoaA); SFL00979.1 (NADH dehydrogenase subunit F); SFL16422.1 (Formate dehydrogenase subunit gamma); SFL16444.1 (Formate dehydrogenase iron-sulfur subunit); SFL16462.1 (Formate dehydrogenase major subunit); SFL20806.1 (Ferredoxin); SFL32574.1 (Formate dehydrogenase major subunit); SFL42984.1 (Molybdenum cofactor biosynthesis protein B); SFL44191.1 (Anaerobic selenocysteine-containing dehydrogenase); SFL44211.1 (Fe-S-cluster-containing dehydrogenase component); SFL44228.1 (DMSO reductase anchor subunit); SFL57737.1 (Extracellular solute-binding protein)
Mixed, incl. 4Fe-4S ferredoxin-type, iron-sulphur binding domain, and Formate dehydrogenase (NAD+) activity: SFK70082.1 (Indolepyruvate ferredoxin oxidoreductase); SFK77512.1 (Hypothetical protein); SFK77533.1 (Formate dehydrogenase gamma subunit); SFK77549.1 (Formate dehydrogenase beta subunit); SFK77570.1 (Formate dehydrogenase alpha subunit); SFK77585.1 (Formate dehydrogenase region TAT target); SFK77605.1 (Chaperone TorD involved in molybdoenzyme TorA maturation); SFK77629.1 (Protein of unknown function); SFK77650.1 (Protein of unknown function); SFK77667.1 (4Fe-4S dicluster domain-containing protein); SFK77691.1 (Hypothetical protein); SFK77709.1 (ATP-binding protein involved in chromosome partitioning); SFK77729.1 (Protein of unknown function); SFK77745.1 (Hypothetical protein); SFK77767.1 (Tungstate transport system substrate-binding protein); SFK77783.1 (Phosphate ABC transporter ATP-binding protein, PhoT family (TC 3.A.1.7); SFK77804.1 (Tungstate transport system permease protein); SFK77830.1 (Hypothetical protein); SFK77877.1 (Uncharacterized conserved protein, LabA/DUF88 family); SFK98196.1 (2,4-dienoyl-CoA reductase (NADPH2)); SFL00979.1 (NADH dehydrogenase subunit F); SFL16422.1 (Formate dehydrogenase subunit gamma); SFL16444.1 (Formate dehydrogenase iron-sulfur subunit); SFL16462.1 (Formate dehydrogenase major subunit); SFL20806.1 (Ferredoxin); SFL32574.1 (Formate dehydrogenase major subunit); SFL44191.1 (Anaerobic selenocysteine-containing dehydrogenase); SFL44211.1 (Fe-S-cluster-containing dehydrogenase component); SFL44228.1 (DMSO reductase anchor subunit)
Mixed, incl. 4Fe-4S ferredoxin-type, iron-sulphur binding domain, and Formate dehydrogenase (NAD+) activity: SFK70082.1 (Indolepyruvate ferredoxin oxidoreductase); SFK77512.1 (Hypothetical protein); SFK77533.1 (Formate dehydrogenase gamma subunit); SFK77549.1 (Formate dehydrogenase beta subunit); SFK77570.1 (Formate dehydrogenase alpha subunit); SFK77585.1 (Formate dehydrogenase region TAT target); SFK77605.1 (Chaperone TorD involved in molybdoenzyme TorA maturation); SFK77629.1 (Protein of unknown function); SFK77650.1 (Protein of unknown function); SFK77667.1 (4Fe-4S dicluster domain-containing protein); SFK77691.1 (Hypothetical protein); SFK77709.1 (ATP-binding protein involved in chromosome partitioning); SFK77729.1 (Protein of unknown function); SFK77745.1 (Hypothetical protein); SFK98196.1 (2,4-dienoyl-CoA reductase (NADPH2)); SFL00979.1 (NADH dehydrogenase subunit F); SFL16422.1 (Formate dehydrogenase subunit gamma); SFL16444.1 (Formate dehydrogenase iron-sulfur subunit); SFL16462.1 (Formate dehydrogenase major subunit); SFL20806.1 (Ferredoxin); SFL32574.1 (Formate dehydrogenase major subunit); SFL44191.1 (Anaerobic selenocysteine-containing dehydrogenase); SFL44211.1 (Fe-S-cluster-containing dehydrogenase component); SFL44228.1 (DMSO reductase anchor subunit)
4Fe-4S ferredoxin-type, iron-sulphur binding domain, and Anaerobic respiration: SFK70082.1 (Indolepyruvate ferredoxin oxidoreductase); SFK77667.1 (4Fe-4S dicluster domain-containing protein); SFK98196.1 (2,4-dienoyl-CoA reductase (NADPH2)); SFL00979.1 (NADH dehydrogenase subunit F); SFL16422.1 (Formate dehydrogenase subunit gamma); SFL16444.1 (Formate dehydrogenase iron-sulfur subunit); SFL16462.1 (Formate dehydrogenase major subunit); SFL20806.1 (Ferredoxin); SFL32574.1 (Formate dehydrogenase major subunit); SFL44191.1 (Anaerobic selenocysteine-containing dehydrogenase); SFL44211.1 (Fe-S-cluster-containing dehydrogenase component); SFL44228.1 (DMSO reductase anchor subunit)
Mixed, incl. Anaerobic respiration, and 3Fe-4S: SFK70082.1 (Indolepyruvate ferredoxin oxidoreductase); SFK77667.1 (4Fe-4S dicluster domain-containing protein); SFK98196.1 (2,4-dienoyl-CoA reductase (NADPH2)); SFL20806.1 (Ferredoxin); SFL44191.1 (Anaerobic selenocysteine-containing dehydrogenase); SFL44211.1 (Fe-S-cluster-containing dehydrogenase component); SFL44228.1 (DMSO reductase anchor subunit)
Formate dehydrogenase (NAD+) activity, and SLBB domain: SFL00979.1 (NADH dehydrogenase subunit F); SFL16422.1 (Formate dehydrogenase subunit gamma); SFL16444.1 (Formate dehydrogenase iron-sulfur subunit); SFL16462.1 (Formate dehydrogenase major subunit); SFL32574.1 (Formate dehydrogenase major subunit)
Mixed, incl. Formate dehydrogenase (NAD+) activity, and 7Fe ferredoxin: SFK77512.1 (Hypothetical protein); SFK77533.1 (Formate dehydrogenase gamma subunit); SFK77549.1 (Formate dehydrogenase beta subunit); SFK77570.1 (Formate dehydrogenase alpha subunit); SFK77585.1 (Formate dehydrogenase region TAT target); SFK77605.1 (Chaperone TorD involved in molybdoenzyme TorA maturation); SFK77629.1 (Protein of unknown function); SFK77650.1 (Protein of unknown function); SFK77691.1 (Hypothetical protein); SFK77709.1 (ATP-binding protein involved in chromosome partitioning); SFK77729.1 (Protein of unknown function); SFK77745.1 (Hypothetical protein)
Mixed, incl. Biotin-protein ligase activity, and Molybdenum cofactor guanylyltransferase activity: SFK77585.1 (Formate dehydrogenase region TAT target); SFK77605.1 (Chaperone TorD involved in molybdoenzyme TorA maturation); SFK77629.1 (Protein of unknown function); SFK77650.1 (Protein of unknown function); SFK77691.1 (Hypothetical protein); SFK77729.1 (Protein of unknown function); SFK77745.1 (Hypothetical protein)
Mixed, incl. PBP domain, and NYN domain: SFK77767.1 (Tungstate transport system substrate-binding protein); SFK77783.1 (Phosphate ABC transporter ATP-binding protein, PhoT family (TC 3.A.1.7); SFK77804.1 (Tungstate transport system permease protein); SFK77830.1 (Hypothetical protein); SFK77877.1 (Uncharacterized conserved protein, LabA/DUF88 family)
Molybdenum cofactor biosynthesis, and ThiS family: moaC (Cyclic pyranopterin monophosphate synthase subunit MoaC); SFK69790.1 (Molybdopterin molybdotransferase); fdhD (FdhD protein); mobA (Molybdenum cofactor guanylyltransferase); SFK97549.1 (Molybdopterin guanine dinucleotide biosynthesis accessory protein MobB); SFK97562.1 (Molybdopterin molybdotransferase); SFK97575.1 (Acetyltransferase (GNAT) family protein); SFK98752.1 (Molybdopterin synthase subunit MoaE); SFK98770.1 (Molybdopterin synthase subunit MoaD); moaA (Cyclic pyranopterin monophosphate synthase subunit MoaA); SFL42984.1 (Molybdenum cofactor biosynthesis protein B)
Molybdenum cofactor biosynthesis, and ThiS family: moaC (Cyclic pyranopterin monophosphate synthase subunit MoaC); SFK69790.1 (Molybdopterin molybdotransferase); SFK98752.1 (Molybdopterin synthase subunit MoaE); SFK98770.1 (Molybdopterin synthase subunit MoaD); moaA (Cyclic pyranopterin monophosphate synthase subunit MoaA); SFL42984.1 (Molybdenum cofactor biosynthesis protein B)
Molybdenum cofactor biosynthesis, and Acetyltransferase (GNAT) domain: fdhD (FdhD protein); mobA (Molybdenum cofactor guanylyltransferase); SFK97549.1 (Molybdopterin guanine dinucleotide biosynthesis accessory protein MobB); SFK97562.1 (Molybdopterin molybdotransferase); SFK97575.1 (Acetyltransferase (GNAT) family protein)
Mixed, incl. Sulfur metabolism, and Sulphur transport: SFL24927.1 (Sulfur-oxidizing protein SoxX); SFL24947.1 (Thioredoxin-like domain-containing protein); SFL24968.1 (Cytochrome c-type biogenesis protein); SFL24988.1 (Hypothetical protein); SFL25007.1 (Transcriptional regulator, ArsR family); SFL24719.1 (Hypothetical protein); SFL24736.1 (Glyoxylase, beta-lactamase superfamily II); SFL24756.1 (Uncharacterized conserved protein, DUF302 family); SFL24774.1 (Sulfur dehydrogenase subunit SoxD); SFL24803.1 (Sulfur dehydrogenase subunit SoxC); SFL24823.1 (Hypothetical protein); SFL24846.1 (Sulfate thiol esterase SoxB); SFL24864.1 (Diheme cytochrome SoxA (sulfur oxidation)); SFL24884.1 (Sulfur compound chelating protein SoxZ); SFL24906.1 (Thiosulfate-binding protein SoxY); SFL28711.1 (Rhodanese-related sulfurtransferase); SFL57699.1 (Glyoxylase, beta-lactamase superfamily II); SFL57806.1 (Hypothetical protein); msrQ (Sulfoxide reductase heme-binding subunit YedZ); msrP (Sulfoxide reductase catalytic subunit YedY); SFL72155.1 (Uncaracterized surface protein containing fasciclin (FAS1) repeats); SFL72983.1 (NADPH2:quinone reductase); SFL73003.1 (Phage integrase family protein)
Mixed, incl. Sulfur oxidation, and Sulphur transport: SFL24927.1 (Sulfur-oxidizing protein SoxX); SFL24947.1 (Thioredoxin-like domain-containing protein); SFL24988.1 (Hypothetical protein); SFL24719.1 (Hypothetical protein); SFL24736.1 (Glyoxylase, beta-lactamase superfamily II); SFL24756.1 (Uncharacterized conserved protein, DUF302 family); SFL24774.1 (Sulfur dehydrogenase subunit SoxD); SFL24803.1 (Sulfur dehydrogenase subunit SoxC); SFL24823.1 (Hypothetical protein); SFL24846.1 (Sulfate thiol esterase SoxB); SFL24864.1 (Diheme cytochrome SoxA (sulfur oxidation)); SFL24884.1 (Sulfur compound chelating protein SoxZ); SFL24906.1 (Thiosulfate-binding protein SoxY); SFL28711.1 (Rhodanese-related sulfurtransferase); SFL57699.1 (Glyoxylase, beta-lactamase superfamily II); SFL57806.1 (Hypothetical protein)
Mixed, incl. Sulfur oxidation, and Cytochrome c: SFL24927.1 (Sulfur-oxidizing protein SoxX); SFL24947.1 (Thioredoxin-like domain-containing protein); SFL24988.1 (Hypothetical protein); SFL24756.1 (Uncharacterized conserved protein, DUF302 family); SFL24774.1 (Sulfur dehydrogenase subunit SoxD); SFL24803.1 (Sulfur dehydrogenase subunit SoxC); SFL24846.1 (Sulfate thiol esterase SoxB); SFL24864.1 (Diheme cytochrome SoxA (sulfur oxidation)); SFL24884.1 (Sulfur compound chelating protein SoxZ); SFL24906.1 (Thiosulfate-binding protein SoxY); SFL57806.1 (Hypothetical protein)
Mixed, incl. Sulfur oxidation, and Cytochrome c, class IA/ IB: SFL24927.1 (Sulfur-oxidizing protein SoxX); SFL24774.1 (Sulfur dehydrogenase subunit SoxD); SFL24803.1 (Sulfur dehydrogenase subunit SoxC); SFL24864.1 (Diheme cytochrome SoxA (sulfur oxidation)); SFL24884.1 (Sulfur compound chelating protein SoxZ); SFL24906.1 (Thiosulfate-binding protein SoxY)
Protein repair, and Quinone oxidoreductase/zeta-crystallin, conserved site: msrQ (Sulfoxide reductase heme-binding subunit YedZ); msrP (Sulfoxide reductase catalytic subunit YedY); SFL72155.1 (Uncaracterized surface protein containing fasciclin (FAS1) repeats); SFL72983.1 (NADPH2:quinone reductase); SFL73003.1 (Phage integrase family protein)
Mixed, incl. Alpha/beta hydrolase fold-1, and Degradation of aromatic compounds: SFK86991.1 (3-oxoacid CoA-transferase subunit B); SFK87012.1 (3-oxoacid CoA-transferase subunit A); SFK97641.1 (S-(hydroxymethyl)glutathione dehydrogenase / alcohol dehydrogenase); SFK98380.1 (Lysophospholipase, alpha-beta hydrolase superfamily); SFK98412.1 (2-haloacid dehalogenase); SFK98424.1 (Hypothetical protein); SFK98443.1 (S-formylglutathione hydrolase); SFK98463.1 (Hypothetical protein); SFK98482.1 (Hypothetical protein); greA (Transcription elongation factor GreA); SFK98535.1 (Protein of unknown function); SFK96709.1 (Protein of unknown function); SFK97188.1 (Cobalt-zinc-cadmium efflux system protein); SFL05818.1 (MFS transporter, DHA1 family, tetracycline resistance protein); SFL05837.1 (3-oxoadipate enol-lactonase); SFL05881.1 (Pimeloyl-ACP methyl ester carboxylesterase); SFL08270.1 (Hypothetical protein); SFL08283.1 (Pimeloyl-ACP methyl ester carboxylesterase); SFL08297.1 (Na+/melibiose symporter); SFL08308.1 (Pimeloyl-ACP methyl ester carboxylesterase); SFL05899.1 (2-haloacid dehalogenase); SFL05921.1 (Peptidylprolyl isomerase); SFL05800.1 (Zn-dependent alcohol dehydrogenase); SFL13525.1 (Proline iminopeptidase); SFL14504.1 (Vitamin K-dependent gamma-carboxylase); SFL14525.1 (Transposase); SFL17142.1 (LysR family transcriptional regulator, pca operon transcriptional acti); SFL17158.1 (P-hydroxybenzoate 3-monooxygenase); SFL17172.1 (4-carboxymuconolactone decarboxylase); SFL17186.1 (Protocatechuate 3,4-dioxygenase, beta subunit); SFL17200.1 (Protocatechuate 3,4-dioxygenase, alpha subunit); SFL17217.1 (Uncharacterized conserved protein, DUF849 family); SFL17230.1 (3-carboxy-cis,cis-muconate cycloisomerase); SFL19922.1 (Carboxymethylenebutenolidase); SFL32537.1 (Long-chain acyl-CoA synthetase); SFL33010.1 (Hypothetical protein); SFL33073.1 (Uncharacterized protein YigE, DUF2233 family); SFL33109.1 (Hypothetical protein); SFL33128.1 (Haloacetate dehalogenase); SFL33187.1 (Transcriptional regulator, TetR family); SFL33209.1 (NADPH:quinone reductase); SFL37190.1 (Alpha/beta hydrolase fold); SFL43124.1 (Hypothetical protein); SFL43143.1 (Protein of unknown function); SFL49852.1 (NTE family protein); SFL64354.1 (Alpha/beta hydrolase fold); SFL69661.1 (Alpha/beta hydrolase fold); SFL73122.1 (Alpha/beta hydrolase family protein); SFL73951.1 (Metal-sensitive transcriptional repressor)
Mixed, incl. Alpha/beta hydrolase fold-1, and Degradation of aromatic compounds: SFK86991.1 (3-oxoacid CoA-transferase subunit B); SFK87012.1 (3-oxoacid CoA-transferase subunit A); SFK97641.1 (S-(hydroxymethyl)glutathione dehydrogenase / alcohol dehydrogenase); SFK98380.1 (Lysophospholipase, alpha-beta hydrolase superfamily); SFK98412.1 (2-haloacid dehalogenase); SFK98424.1 (Hypothetical protein); SFK98443.1 (S-formylglutathione hydrolase); SFK98463.1 (Hypothetical protein); SFK98482.1 (Hypothetical protein); greA (Transcription elongation factor GreA); SFK98535.1 (Protein of unknown function); SFK97188.1 (Cobalt-zinc-cadmium efflux system protein); SFL05818.1 (MFS transporter, DHA1 family, tetracycline resistance protein); SFL05837.1 (3-oxoadipate enol-lactonase); SFL05881.1 (Pimeloyl-ACP methyl ester carboxylesterase); SFL08270.1 (Hypothetical protein); SFL08283.1 (Pimeloyl-ACP methyl ester carboxylesterase); SFL08297.1 (Na+/melibiose symporter); SFL08308.1 (Pimeloyl-ACP methyl ester carboxylesterase); SFL05899.1 (2-haloacid dehalogenase); SFL05921.1 (Peptidylprolyl isomerase); SFL05800.1 (Zn-dependent alcohol dehydrogenase); SFL13525.1 (Proline iminopeptidase); SFL17142.1 (LysR family transcriptional regulator, pca operon transcriptional acti); SFL17158.1 (P-hydroxybenzoate 3-monooxygenase); SFL17172.1 (4-carboxymuconolactone decarboxylase); SFL17186.1 (Protocatechuate 3,4-dioxygenase, beta subunit); SFL17200.1 (Protocatechuate 3,4-dioxygenase, alpha subunit); SFL17217.1 (Uncharacterized conserved protein, DUF849 family); SFL17230.1 (3-carboxy-cis,cis-muconate cycloisomerase); SFL19922.1 (Carboxymethylenebutenolidase); SFL32537.1 (Long-chain acyl-CoA synthetase); SFL33128.1 (Haloacetate dehalogenase); SFL37190.1 (Alpha/beta hydrolase fold); SFL49852.1 (NTE family protein); SFL64354.1 (Alpha/beta hydrolase fold); SFL69661.1 (Alpha/beta hydrolase fold); SFL73122.1 (Alpha/beta hydrolase family protein); SFL73951.1 (Metal-sensitive transcriptional repressor)
Mixed, incl. Degradation of aromatic compounds, and Coenzyme A transferase: SFK86991.1 (3-oxoacid CoA-transferase subunit B); SFK87012.1 (3-oxoacid CoA-transferase subunit A); SFK97188.1 (Cobalt-zinc-cadmium efflux system protein); SFL05818.1 (MFS transporter, DHA1 family, tetracycline resistance protein); SFL05837.1 (3-oxoadipate enol-lactonase); SFL05881.1 (Pimeloyl-ACP methyl ester carboxylesterase); SFL05899.1 (2-haloacid dehalogenase); SFL05921.1 (Peptidylprolyl isomerase); SFL13525.1 (Proline iminopeptidase); SFL17142.1 (LysR family transcriptional regulator, pca operon transcriptional acti); SFL17158.1 (P-hydroxybenzoate 3-monooxygenase); SFL17172.1 (4-carboxymuconolactone decarboxylase); SFL17186.1 (Protocatechuate 3,4-dioxygenase, beta subunit); SFL17200.1 (Protocatechuate 3,4-dioxygenase, alpha subunit); SFL17217.1 (Uncharacterized conserved protein, DUF849 family); SFL17230.1 (3-carboxy-cis,cis-muconate cycloisomerase)
Mixed, incl. Dioxygenase, and Coenzyme A transferase: SFK86991.1 (3-oxoacid CoA-transferase subunit B); SFK87012.1 (3-oxoacid CoA-transferase subunit A); SFL05837.1 (3-oxoadipate enol-lactonase); SFL13525.1 (Proline iminopeptidase); SFL17142.1 (LysR family transcriptional regulator, pca operon transcriptional acti); SFL17158.1 (P-hydroxybenzoate 3-monooxygenase); SFL17172.1 (4-carboxymuconolactone decarboxylase); SFL17186.1 (Protocatechuate 3,4-dioxygenase, beta subunit); SFL17200.1 (Protocatechuate 3,4-dioxygenase, alpha subunit); SFL17217.1 (Uncharacterized conserved protein, DUF849 family); SFL17230.1 (3-carboxy-cis,cis-muconate cycloisomerase)
Mixed, incl. Dioxygenase, and Intramolecular lyase activity: SFL05837.1 (3-oxoadipate enol-lactonase); SFL17158.1 (P-hydroxybenzoate 3-monooxygenase); SFL17172.1 (4-carboxymuconolactone decarboxylase); SFL17186.1 (Protocatechuate 3,4-dioxygenase, beta subunit); SFL17200.1 (Protocatechuate 3,4-dioxygenase, alpha subunit); SFL17230.1 (3-carboxy-cis,cis-muconate cycloisomerase)
Mixed, incl. Cation efflux protein, and L-2-Haloacid dehalogenase: SFK97188.1 (Cobalt-zinc-cadmium efflux system protein); SFL05818.1 (MFS transporter, DHA1 family, tetracycline resistance protein); SFL05881.1 (Pimeloyl-ACP methyl ester carboxylesterase); SFL05899.1 (2-haloacid dehalogenase); SFL05921.1 (Peptidylprolyl isomerase)
Mixed, incl. Alpha/beta hydrolase family, and S-(hydroxymethyl)glutathione dehydrogenase activity: SFK97641.1 (S-(hydroxymethyl)glutathione dehydrogenase / alcohol dehydrogenase); SFK98380.1 (Lysophospholipase, alpha-beta hydrolase superfamily); SFK98412.1 (2-haloacid dehalogenase); SFK98424.1 (Hypothetical protein); SFK98443.1 (S-formylglutathione hydrolase); SFK98463.1 (Hypothetical protein); SFK98482.1 (Hypothetical protein); greA (Transcription elongation factor GreA); SFK98535.1 (Protein of unknown function); SFL05800.1 (Zn-dependent alcohol dehydrogenase); SFL19922.1 (Carboxymethylenebutenolidase); SFL32537.1 (Long-chain acyl-CoA synthetase); SFL33128.1 (Haloacetate dehalogenase); SFL37190.1 (Alpha/beta hydrolase fold); SFL49852.1 (NTE family protein); SFL64354.1 (Alpha/beta hydrolase fold); SFL69661.1 (Alpha/beta hydrolase fold); SFL73122.1 (Alpha/beta hydrolase family protein); SFL73951.1 (Metal-sensitive transcriptional repressor)
